MapMan bin: Chromatin organisation > post-translational histone modification > histone lysine methylation > class-I histone methyltransferase activities
Species: Gossypium hirsutum
Database: MapMan bin assignment (PLAZA 5.0)
Identifier: 12.3.3.2
Parent bin: Chromatin organisation > post-translational histone modification > histone lysine methylation
Child terms with annotated genes: Chromatin organisation > post-translational histone modification > histone lysine methylation > class-I histone methyltransferase activities > PRC2 histone methylation complex (63)

Chromatin organisation > post-translational histone modification > histone lysine methylation > class-I histone methyltransferase activities > PRC2 histone methylation complex (63):
- Gohir.D09G195400
- Gohir.A02G139300
- Gohir.A06G119700
- Gohir.A13G155200
- Gohir.A02G151200
- Gohir.D04G000050
- Gohir.D02G032600
- Gohir.D03G166700
- Gohir.A03G182000
- Gohir.A11G194300
- Gohir.D05G023000
- Gohir.D05G135500
- Gohir.A05G133600
- Gohir.D03G086101
- Gohir.D04G116566
- Gohir.A07G043900
- Gohir.A13G141400
- Gohir.A08G019500
- Gohir.A03G005800
- Gohir.D01G060866
- Gohir.D10G096800
- Gohir.D03G029100
- Gohir.A03G079900
- Gohir.D13G146100
- Gohir.D05G005000
- Gohir.D11G209000
- Gohir.D11G243366
- Gohir.D06G084232
- Gohir.D10G146700
- Gohir.D06G132966
- Gohir.D08G030100
- Gohir.D08G175500
- Gohir.A03G060200
- Gohir.D02G158575
- Gohir.A10G091400
- Gohir.D04G000080
- Gohir.D01G077750
- Gohir.D03G050000
- Gohir.D02G203700
- Gohir.D08G229150
- Gohir.A11G214400
- Gohir.D11G200800
- Gohir.D11G226200
- Gohir.D06G124800
- Gohir.D07G048300
- Gohir.A09G201200
- Gohir.D12G128300
- Gohir.A05G021500
- Gohir.A02G025400
- Gohir.A12G124400
- Gohir.A05G004280
- Gohir.D02G103900
- Gohir.A10G062200
- Gohir.D13G160000
- Gohir.D09G080600
- Gohir.D13G013100
- Gohir.A09G080600
- Gohir.D03G105800
- Gohir.D08G165950
- Gohir.D10G063900
- Gohir.A11G239380
- Gohir.A13G012000
- Gohir.D09G057732
